Riboflavin biosynthesis in Rodentibacter genomosp. 1

Class: Cofactor biosynthesis. Proteins placed by automatic annotation (unreviewed entries).

Sub-pathway: 2-hydroxy-3-oxobutyl phosphate from D-ribulose 5-phosphate
Step 1 of 1: 3,4-dihydroxy-2-butanone-4-phosphate synthase (EC 4.1.99.12). Genes: ribB (BKK54_07795, A0A1V3J4Y4)
  D-ribulose 5-phosphate = (2S)-2-hydroxy-3-oxobutyl phosphate + formate + H(+) [RHEA:18457]

Sub-pathway: 5-amino-6-(D-ribitylamino)uracil from GTP
Step 1 of 4: GTP cyclohydrolase II (EC 3.5.4.25). Genes: ribA (BKK54_00195, A0A1V3J9F6)
  GTP + 4 H2O = 2,5-diamino-6-hydroxy-4-(5-phosphoribosylamino)-pyrimidine + formate + 2 phosphate + 3 H(+) [RHEA:23704]
Step 2 of 4: diaminohydroxyphosphoribosylaminopyrimidine deaminase (EC 3.5.4.26); 5-amino-6-(5-phosphoribosylamino)uracil reductase (EC 1.1.1.193). Genes: BKK54_02055 (A0A1V3J973)
  2,5-diamino-6-hydroxy-4-(5-phosphoribosylamino)-pyrimidine + H2O + H(+) = 5-amino-6-(5-phospho-D-ribosylamino)uracil + NH4(+) [RHEA:21868]
  5-amino-6-(5-phospho-D-ribitylamino)uracil + NADP(+) = 5-amino-6-(5-phospho-D-ribosylamino)uracil + NADPH + H(+) [RHEA:17845]

Sub-pathway: riboflavin from 2-hydroxy-3-oxobutyl phosphate and 5-amino-6-(D-ribitylamino)uracil
Step 1 of 2: 6,7-dimethyl-8-ribityllumazine synthase (EC 2.5.1.78). Genes: ribH (BKK54_01710, A0A1V3J8W1)
  (2S)-2-hydroxy-3-oxobutyl phosphate + 5-amino-6-(D-ribitylamino)uracil = 6,7-dimethyl-8-(1-D-ribityl)lumazine + phosphate + 2 H2O + H(+) [RHEA:26152]
